A KEGG organism pathway
Organism: Saccharolobus solfataricus P2 (Prokaryotes > Archaea > Thermoproteota > Saccharolobus)
Derived from the reference map by orthology, which does not show that the pathway is active here.

Reaction sequence 1 (genes listed for only part of it):
(1) Uroporphyrinogen III => Precorrin 2. 2 S-Adenosyl-L-methionine + Uroporphyrinogen III <=> 2 S-Adenosyl-L-homocysteine + Precorrin 2 (R03194, EC 2.1.1.107). Catalysed by uroporphyrin-III C-methyltransferase: cobA (SSO2435), cysG (SSO2908).
(2) Precorrin 2 => Sirohydrochlorin. Reaction R03947. No gene is listed for this step.
(3) Sirohydrochlorin => Cobalt-sirohydrochlorin. Sirohydrochlorin + Cobalt ion <=> Cobalt-sirohydrochlorin + 2 H+ (R05807, EC 4.99.1.3). Catalysed by sirohydrochlorin cobaltochelatase: SSO0410.
(4) Cobalt-sirohydrochlorin => Cobalt-factor III. Cobalt-sirohydrochlorin + S-Adenosyl-L-methionine <=> Cobalt-factor III + S-Adenosyl-L-homocysteine (R05808, EC 2.1.1.151). Catalysed by precorrin-2/cobalt-factor-2 C20-methyltransferase: cbiL (SSO2301).
(5) Cobalt-factor III => Cobalt-precorrin 4. S-Adenosyl-L-methionine + Cobalt-factor III + Reduced acceptor <=> S-Adenosyl-L-homocysteine + Cobalt-precorrin 4 + Acceptor (R11580, EC 2.1.1.272). Catalysed by precorrin-3B C17-methyltransferase / cobalt-factor III methyltransferase: cbiH (SSO2306).
(6) Cobalt-precorrin 4 => Cobalt-precorrin 5A. Cobalt-precorrin 4 + S-Adenosyl-L-methionine <=> Cobalt-precorrin 5A + S-Adenosyl-L-homocysteine (R05810, EC 2.1.1.271). Catalysed by precorrin-4/cobalt-precorrin-4 C11-methyltransferase: cbiF (SSO2299).
(7) Cobalt-precorrin 5A => Cobalt-precorrin 5B. Cobalt-precorrin 5A + H2O <=> Cobalt-precorrin 5B + Acetaldehyde (R07772, EC 3.7.1.12). Catalysed by cobalt-precorrin 5A hydrolase: cbiG (SSO0129), cbiG-like (SSO2297).
(8) Cobalt-precorrin 5B => Cobalt-precorrin 6. Cobalt-precorrin 5B + S-Adenosyl-L-methionine <=> Cobalt-precorrin 6 + S-Adenosyl-L-homocysteine (R07773, EC 2.1.1.195). Catalysed by cobalt-precorrin-5B (C1)-methyltransferase: cbiD (SSO2305).
(9) Cobalt-precorrin 6 => Cobalt-dihydro-precorrin 6. Reaction R05812. No gene is listed for this step.
(10) Cobalt-dihydro-precorrin 6 => Cobalt-precorrin 7. Cobalt-dihydro-precorrin 6 + S-Adenosyl-L-methionine <=> Cobalt-precorrin 7 + S-Adenosyl-L-homocysteine + CO2 (R07774, EC 2.1.1.196). Catalysed by cobalt-precorrin-6B (C15)-methyltransferase: cbiT (SSO2303).
(11) Cobalt-precorrin 7 => Cobalt-precorrin 8. Cobalt-precorrin 7 + S-Adenosyl-L-methionine <=> Cobalt-precorrin 8 + S-Adenosyl-L-homocysteine (R07775, EC 2.1.1.289). Catalysed by cobalt-precorrin-7 (C5)-methyltransferase: cbiE (SSO2296).
(12) Cobalt-precorrin 8 <=> Cobyrinate (R05814, EC 5.4.99.60). Catalysed by precorrin-8X/cobalt-precorrin-8 methylmutase: cbiC (SSO2308).
(13) Cobyrinate => Cob(II)yrinate a,c diamide. Cobyrinate + 2 L-Glutamine + 2 ATP + 2 H2O <=> Cob(II)yrinate a,c diamide + 2 L-Glutamate + 2 ADP + 2 Orthophosphate (R05815, EC 6.3.5.11). Catalysed by cobyrinic acid a,c-diamide synthase: SSO0404.

Reaction sequence 2 (genes listed for only part of it):
(1) L-Glutamate => L-Glutamyl-tRNA(Glu). tRNA(Glu) + L-Glutamate + ATP <=> L-Glutamyl-tRNA(Glu) + Diphosphate + AMP (R05578, EC 6.1.1.17). Catalysed by glutamyl-tRNA synthetase: gltX (SSO0093).
(2) L-Glutamyl-tRNA(Glu) => (S)-4-Amino-5-oxopentanoate. L-Glutamyl-tRNA(Glu) + NADPH + H+ <=> (S)-4-Amino-5-oxopentanoate + tRNA(Glu) + NADP+ (R04109, EC 1.2.1.70). Catalysed by glutamyl-tRNA reductase: SSO0180.
(3) (S)-4-Amino-5-oxopentanoate => 5-Aminolevulinate. 5-Aminolevulinate <=> (S)-4-Amino-5-oxopentanoate (R02272, EC 5.4.3.8). Catalysed by glutamate-1-semialdehyde 2,1-aminomutase: hemL (SSO0182).
(4) 5-Aminolevulinate => Porphobilinogen. 2 5-Aminolevulinate <=> Porphobilinogen + 2 H2O (R00036, EC 4.2.1.24). Catalysed by porphobilinogen synthase: SSO0181.
(5) Porphobilinogen => Hydroxymethylbilane. 4 Porphobilinogen + H2O <=> Hydroxymethylbilane + 4 Ammonia (R00084, EC 2.5.1.61). Catalysed by hydroxymethylbilane synthase: SSO0183.
(6) Hydroxymethylbilane => Uroporphyrinogen III. Hydroxymethylbilane <=> Uroporphyrinogen III + H2O (R03165, EC 4.2.1.75). Catalysed by uroporphyrinogen-III synthase: SSO0184.
(7) Uroporphyrinogen III => Coproporphyrinogen III. Reaction R03197. No gene is listed for this step.
(8) Coproporphyrinogen III => Protoporphyrinogen IX. Reaction R03220 or R06895. No gene is listed for this step.
(9) Protoporphyrinogen IX => Protoporphyrin. Reaction R03222 or R09489 or R12605. No gene is listed for this step.
(10) Protoporphyrin => Heme. Reaction R00310. No gene is listed for this step.

Reaction sequence 3 (genes listed for only part of it):
(1) Cob(II)yrinate a,c diamide => Adenosyl cobyrinate a,c diamide. 2 ATP + 2 Cob(II)yrinate a,c diamide + [Reduced NADPH---hemoprotein reductase] <=> 2 Triphosphate + 2 Adenosyl cobyrinate a,c diamide + [Oxidized NADPH---hemoprotein reductase] (R12184, EC 2.5.1.17). Catalysed by cob(I)alamin adenosyltransferase: SSO0377, SSO0588.
(2) Adenosyl cobyrinate a,c diamide => Adenosyl cobyrinate hexaamide. Adenosyl cobyrinate a,c diamide + 4 L-Glutamine + 4 ATP + 4 H2O <=> Adenosyl cobyrinate hexaamide + 4 L-Glutamate + 4 Orthophosphate + 4 ADP (R05225, EC 6.3.5.10). Catalysed by adenosylcobyric acid synthase: SSO3233.
(3) Adenosyl cobyrinate hexaamide => Adenosyl cobinamide. ATP + Adenosyl cobyrinate hexaamide + (R)-1-Aminopropan-2-ol <=> ADP + Orthophosphate + Adenosyl cobinamide (R07302, EC 6.3.1.10). Catalysed by adenosylcobinamide-phosphate synthase: cbiB (SSO3235).
(4) Adenosyl cobinamide => Adenosyl cobinamide phosphate. Reaction R05221 or R06558. No gene is listed for this step.
Alternative to steps 3-4: Adenosyl cobyrinate hexaamide => Adenosyl cobinamide phosphate. Adenosyl cobyrinate hexaamide + D-1-Aminopropan-2-ol O-phosphate + ATP <=> Adenosyl cobinamide phosphate + ADP + Orthophosphate (R06529, EC 6.3.1.10). Catalysed by adenosylcobinamide-phosphate synthase: cbiB.
(5) Adenosyl cobinamide phosphate => Adenosine-GDP-cobinamide. Adenosyl cobinamide phosphate + GTP <=> Adenosine-GDP-cobinamide + Diphosphate (R05222, EC 2.7.7.62). Catalysed by adenosylcobinamide-phosphate guanylyltransferase: SSO0054.
(6) New starting compound: Dimethylbenzimidazole => N1-(5-Phospho-alpha-D-ribosyl)-5,6-dimethylbenzimidazole. Reaction R04148. No gene is listed for this step.
(7) N1-(5-Phospho-alpha-D-ribosyl)-5,6-dimethylbenzimidazole => alpha-Ribazole. Reaction R04594. No gene is listed for this step.
(8) Adenosine-GDP-cobinamide + alpha-Ribazole => Cobamide coenzyme. Cobamide coenzyme + GMP <=> Adenosine-GDP-cobinamide + alpha-Ribazole (R05223, EC 2.7.8.26). Catalysed by adenosylcobinamide-GDP ribazoletransferase: SSO3234.

Reaction sequence 4 (genes listed for only part of it):
(1) Uroporphyrinogen III => Precorrin 2. Reaction R03194 (cobA, cysG), as in step 1 of reaction sequence 1.
(2) Precorrin 2 => Precorrin 3A. S-Adenosyl-L-methionine + Precorrin 2 <=> S-Adenosyl-L-homocysteine + Precorrin 3A + H+ (R03948, EC 2.1.1.130). Catalysed by precorrin-2/cobalt-factor-2 C20-methyltransferase: cbiL.
(3) Precorrin 3A => Precorrin 3B. Reaction R05217. No gene is listed for this step.
(4) Precorrin 3B => Precorrin 4. S-Adenosyl-L-methionine + Precorrin 3B <=> S-Adenosyl-L-homocysteine + Precorrin 4 (R05180, EC 2.1.1.131). Catalysed by precorrin-3B C17-methyltransferase / cobalt-factor III methyltransferase: cbiH.
(5) Precorrin 4 => Precorrin 5. S-Adenosyl-L-methionine + Precorrin 4 <=> S-Adenosyl-L-homocysteine + Precorrin 5 (R05181, EC 2.1.1.133). Catalysed by precorrin-4/cobalt-precorrin-4 C11-methyltransferase: cbiF.
(6) Precorrin 5 => Precorrin 6X. Reaction R05219. No gene is listed for this step.
(7) Precorrin 6X => Precorrin 6Y. Reaction R05150. No gene is listed for this step.
(8) Precorrin 6Y => Precorrin 8X. Reaction R05149. No gene is listed for this step.
(9) Precorrin 8X <=> Hydrogenobyrinate (R05177, EC 5.4.99.61). Catalysed by precorrin-8X/cobalt-precorrin-8 methylmutase: cbiC.
(10) Hydrogenobyrinate => Hydrogenobyrinate a,c diamide. Hydrogenobyrinate + 2 L-Glutamine + 2 ATP + 2 H2O <=> Hydrogenobyrinate a,c diamide + 2 Orthophosphate + 2 L-Glutamate + 2 ADP (R05224, EC 6.3.5.9). Catalysed by cobyrinic acid a,c-diamide synthase: SSO0404.
(11) Hydrogenobyrinate a,c diamide => Cob(II)yrinate a,c diamide. Reaction R05227. No gene is listed for this step.

Reaction sequence 5 (genes listed for only part of it):
(1) Siroheme => 12,18-Didecarboxysiroheme. Reaction R12000. No gene is listed for this step.
(2) 12,18-Didecarboxysiroheme <=> Fe-coproporphyrin III (R12001). Catalysed by Fe-coproporphyrin III synthase: pqqE-3 (SSO1632), pqqE-4 (SSO1839).
(3) Fe-coproporphyrin III => Heme. Fe-coproporphyrin III + 2 S-Adenosyl-L-methionine <=> Heme + 2 CO2 + 2 5'-Deoxyadenosine + 2 L-Methionine (R12002, EC 1.3.98.6). Catalysed by AdoMet-dependent heme synthase: pqqE-2 (SSO1631), pqqE-5 (SSO1840).

Further reactions:
Cob(I)yrinate a,c diamide => Adenosyl cobyrinate a,c diamide. Cob(I)yrinate a,c diamide + ATP <=> Adenosyl cobyrinate a,c diamide + Triphosphate (R05220, EC 2.5.1.17). Catalysed by cob(I)alamin adenosyltransferase: SSO0377, SSO0588.
Bilirubin beta-diglucuronide => D-Urobilinogen. Bilirubin beta-diglucuronide + 2 H2O + 3 Reduced acceptor <=> D-Urobilinogen + 2 D-Glucuronate + 3 Acceptor (R04979, EC 3.2.1.31). Catalysed by beta-glucuronidase: gusB (SSO3036).
Heme => Heme O. Heme + H2O + trans,trans-Farnesyl diphosphate <=> Heme O + Diphosphate (R07411, EC 2.5.1.141). Catalysed by heme o synthase: SSO0656.
Adenosyl cobinamide => Adenosyl cobyrinate hexaamide. Adenosyl cobyrinate hexaamide + (R)-1-Aminopropan-2-ol <=> Adenosyl cobinamide + H2O (R05226, EC 3.5.1.90). Catalysed by adenosylcobinamide hydrolase: SSO1594.
Cob(I)alamin => Cobamide coenzyme. ATP + Cob(I)alamin <=> Triphosphate + Cobamide coenzyme (R01492, EC 2.5.1.17). Catalysed by cob(I)alamin adenosyltransferase: SSO0377, SSO0588.
Cobinamide => Adenosyl cobinamide. ATP + Cobinamide <=> Triphosphate + Adenosyl cobinamide (R07268, EC 2.5.1.17). Catalysed by cob(I)alamin adenosyltransferase: SSO0377, SSO0588.

The pathway described above: Porphyrin metabolism - Saccharolobus solfataricus P2
KEGG pathway sso00860
Class: Metabolism > Metabolism of cofactors and vitamins
